One subsystem of Path2Models BMID000000141282, a genome-scale metabolic model of Neosartorya fischeri (strain ATCC 1020 / DSM 3700 / FGSC A1164 / NRRL 181): 23 reactions and 17 genes.
The model assigns no subsystems; reactions are grouped by the KEGG pathway of their KEGG reaction, so a group may be only a fragment of its pathway. Arrows are two-way because the pipeline did not curate directions.

1. hexadecanoyl-CoA:NADP+ trans-2-oxidoreductase, EC 1.3.1.38, 1.3.1.8
   H(+) + (E)-hexadec-2-enoyl-CoA + NADPH <=> NADP(+) + palmitoyl-CoA  (intracellular)
   Genes: NFIA_006420 or NFIA_027340 or NFIA_027790 or NFIA_036620

2. trans-Tetradec-2-enoyl-CoA reductase, EC 1.3.1.38, 1.3.1.8
   H(+) + NADPH + trans-tetradec-2-enoyl-CoA <=> myristoyl-CoA(4-) + NADP(+)  (intracellular)
   Genes: NFIA_006420 or NFIA_027340 or NFIA_027790 or NFIA_036620

3. trans-Dodec-2-enoyl-CoA reductase, EC 1.3.1.38, 1.3.1.8
   H(+) + NADPH + trans-dodec-2-enoyl-CoA(4-) <=> lauroyl-CoA(4-) + NADP(+)  (intracellular)
   Genes: NFIA_006420 or NFIA_027340 or NFIA_027790 or NFIA_036620

4. Lauroyl-CoA:acetyl-CoA C-acyltransferase, EC 2.3.1.155, 2.3.1.16, 2.3.1.9
   CoA + 3-oxotetradecanoyl-CoA <=> acetyl-CoA(4-) + lauroyl-CoA(4-)  (intracellular)
   Genes: NFIA_025050 or NFIA_104910

5. butanoyl-CoA:acetyl-CoA C-butanoyltransferase, EC 2.3.1.155, 2.3.1.16, 2.3.1.9
   CoA + 3-oxohexanoyl-CoA <=> acetyl-CoA(4-) + butanoyl-CoA  (intracellular)
   Genes: NFIA_060080 or erg10B [NFIA_096700] or NFIA_025050 or NFIA_104910

6. Hexanoyl-CoA:acetyl-CoA C-acyltransferase, EC 2.3.1.155, 2.3.1.16, 2.3.1.9
   CoA + 3-oxooctanoyl-CoA <=> acetyl-CoA(4-) + hexanoyl-CoA  (intracellular)
   Genes: NFIA_025050 or NFIA_104910

7. Octanoyl-CoA:acetyl-CoA C-acyltransferase, EC 2.3.1.155, 2.3.1.16, 2.3.1.9
   CoA + 3-oxodecanoyl-CoA <=> acetyl-CoA(4-) + octanoyl-CoA(4-)  (intracellular)
   Genes: NFIA_025050 or NFIA_104910

8. Decanoyl-CoA:acetyl-CoA C-acyltransferase, EC 2.3.1.155, 2.3.1.16, 2.3.1.9
   CoA + 3-oxolauroyl-CoA <=> acetyl-CoA(4-) + decanoyl-CoA  (intracellular)
   Genes: NFIA_025050 or NFIA_104910

9. myristoyl-CoA:acetylCoA C-myristoyltransferase, EC 2.3.1.155, 2.3.1.16, 2.3.1.9
   CoA + 3-oxopalmitoyl-CoA(4-) <=> acetyl-CoA(4-) + myristoyl-CoA(4-)  (intracellular)
   Genes: NFIA_025050 or NFIA_104910

10. trans-Dec-2-enoyl-CoA reductase, EC 1.3.1.38, 1.3.1.8
   H(+) + trans-dec-2-enoyl-CoA + NADPH <=> decanoyl-CoA + NADP(+)  (intracellular)
   Genes: NFIA_006420 or NFIA_027340 or NFIA_027790 or NFIA_036620

11. trans-Oct-2-enoyl-CoA reductase, EC 1.3.1.38, 1.3.1.8
   H(+) + NADPH + trans-oct-2-enoyl-CoA <=> octanoyl-CoA(4-) + NADP(+)  (intracellular)
   Genes: NFIA_006420 or NFIA_027340 or NFIA_027790 or NFIA_036620

12. trans-Hex-2-enoyl-CoA reductase, EC 1.3.1.38, 1.3.1.8
   H(+) + NADPH + trans-hex-2-enoyl-CoA <=> NADP(+) + hexanoyl-CoA  (intracellular)
   Genes: NFIA_006420 or NFIA_027340 or NFIA_027790 or NFIA_036620

13. (3R)-3-Hydroxyacyl-CoA:NADP+ oxidoreductase, EC 1.1.1.330, 1.1.1.36
   H(+) + NADPH + 3-oxo-fatty acyl-CoA <=> NADP(+) + (R)-3-hydroxyacyl-CoA  (intracellular)
   Genes: NFIA_086780

14. acyl-CoA:NADP+ 2-oxidoreductase, EC 1.3.1.37, 1.3.1.38, 1.3.1.8, 1.3.1.93
   H(+) + trans-2,3-didehydroacyl-CoA + NADPH <=> acyl-CoA + NADP(+)  (intracellular)
   Genes: NFIA_105330 or NFIA_006420

15. acyl-CoA:malonyl-CoA C-acyltransferase (decarboxylating), EC 2.3.1.199
   CoA + CO(2) + 3-oxo-fatty acyl-CoA <=> malonyl-CoA(5-) + acyl-CoA  (intracellular)
   Genes: NFIA_039340

16. Palmitoyl-CoA hydrolase, EC 3.1.2.2, 3.1.2.22
   H2O + palmitoyl-CoA <=> H(+) + palmitate + CoA  (intracellular)
   Genes: NFIA_063220 or NFIA_037820 or faa4 [NFIA_085350]

17. (S)-3-Hydroxyhexadecanoyl-CoA hydro-lyase, EC 4.2.1.17, 4.2.1.74
   H2O + (E)-hexadec-2-enoyl-CoA <=> (S)-3-hydroxypalmitoyl-CoA  (intracellular)
   Genes: echA [NFIA_086240]

18. (S)-3-Hydroxytetradecanoyl-CoA hydro-lyase, EC 4.2.1.17, 4.2.1.74
   H2O + trans-tetradec-2-enoyl-CoA <=> (S)-3-hydroxytetradecanoyl-CoA  (intracellular)
   Genes: echA [NFIA_086240]

19. (S)-3-Hydroxydodecanoyl-CoA hydro-lyase, EC 4.2.1.17, 4.2.1.74
   H2O + trans-dodec-2-enoyl-CoA(4-) <=> (S)-3-hydroxylauroyl-CoA  (intracellular)
   Genes: echA [NFIA_086240]

20. (S)-Hydroxydecanoyl-CoA hydro-lyase, EC 4.2.1.17, 4.2.1.74
   H2O + trans-dec-2-enoyl-CoA <=> (S)-3-hydroxydecanoyl-CoA  (intracellular)
   Genes: echA [NFIA_086240]

21. (S)-Hydroxyoctanoyl-CoA hydro-lyase, EC 4.2.1.17, 4.2.1.74
   H2O + trans-oct-2-enoyl-CoA <=> (S)-3-hydroxyoctanoyl-CoA  (intracellular)
   Genes: echA [NFIA_086240]

22. (S)-Hydroxyhexanoyl-CoA hydro-lyase, EC 4.2.1.-, 4.2.1.17, 4.2.1.74
   H2O + trans-hex-2-enoyl-CoA <=> (S)-3-hydroxyhexanoyl-CoA  (intracellular)
   Genes: echA [NFIA_086240]

23. (3S)-3-Hydroxyacyl-CoA hydro-lyase, EC 4.2.1.134, 4.2.1.17, 4.2.1.74
   H2O + trans-2,3-didehydroacyl-CoA <=> (S)-3-hydroxyacyl-CoA  (intracellular)
   Genes: NFIA_067410 or NFIA_105790 or echA [NFIA_086240]

Subsystem: Fatty acid elongation